Clusters of the STRING functional association network
Organism: Pseudosulfitobacter pseudonitzschiae
Each line gives the genes, then the name.

SHE40998.1, SHE55675.1, grxD, SHE55731.1, SHE55763.1, erpA, dgt, ubiA, ubiG, SHF48116.1, SHF48139.1, grxC, SHF48213.1, hemH, mutM, ubiE, ubiB, ubiH, ubiF, SHF69007.1, SHF69064.1 -> Mixed, incl. Ubiquinone metabolic process, and Glutaredoxin
ubiA, ubiG, SHF48116.1, SHF48139.1, grxC, SHF48213.1, hemH, mutM, ubiE, ubiB, ubiH -> Mixed, incl. Ubiquinone biosynthesis, and Ubiquinone biosynthesis complex
ubiA, ubiG, mutM, ubiE, ubiB, ubiH -> Ubiquinone biosynthesis, and Ribosomal protein S13-like, H2TH
SHF48116.1, SHF48139.1, grxC, SHF48213.1, hemH -> Mixed, incl. Glutaredoxin, and Methyltransferase type 11
SHE40998.1, SHE55675.1, grxD, SHE55731.1, SHE55763.1, erpA, dgt -> Mixed, incl. BolA protein, and Glutaredoxin
hemA, SHE91436.1, SHF19366.1, SHF47726.1, SHF57492.1 -> Mixed, incl. ubiE/COQ5 methyltransferase family, and 5-aminolevulinate synthase activity
iscA, mrp, sufE, sufS, sufS-2, SHE69608.1, SHE69649.1, sufD, sufC, SHE69758.1, sufB, nifS, iscR, SHE69900.1, SHE69934.1, SHE69970.1, SHE70002.1, SHF80150.1, fdxE -> Mixed, incl. Iron-sulfur cluster assembly, and Cysteine desulfurase activity
iscA, mrp, sufE, sufS, sufS-2, sufD, sufC, sufB, nifS, SHF80150.1, fdxE -> Iron-sulfur cluster assembly, and Cysteine desulfurase activity
mrp, sufS-2, sufD, sufC, sufB -> Iron-sulfur cluster assembly complex, and Cysteine desulfurase
SHE69608.1, SHE69649.1, SHE69758.1, iscR, SHE69900.1, SHE69934.1, SHE69970.1 -> Mixed, incl. Serine aminopeptidase, S33, and 5-deoxynucleotidase activity
adk, SHF23118.1, SHF80977.1, hpt, pasT -> Purine nucleotide salvage, and START-like domain superfamily
gtfA, gpgS, yedP, hexR, SHE84576.1, SHE84613.1, dctM-4, SHE84686.1, ipuC, gbsA, mdh-2, mltB, yhdG -> Mostly uncharacterized, incl. Helix-turn-helix protein RpiR, and N-formylglutamate amidohydrolase
hexR, SHE84576.1, SHE84613.1, dctM-4, SHE84686.1 -> Mixed, incl. Helix-turn-helix protein RpiR, and N-formylglutamate amidohydrolase
SHE47527.1, SHE58101.1, bphA, SHE58204.1, SHE60178.1, abo-2, pepT, cdhR-2, SHE94676.1, SHE94724.1, stcD, soxB, soxD, soxA, SHF25016.1, ldc, SHF35704.1, dpaL, pepE-2, SHF35780.1, SHF37169.1, dadA1, doeA, argE-2, stcD-2, soxB-2, soxD-2, soxA-2, soxG, arcB, arcA-2, asnC-2, abo-6, abo-7, soxS, tdcG, gst, SHF89584.1, SHF89609.1, SHF89636.1, SHF89658.1, SHF89686.1, SHF96051.1, SHG05013.1, SHG05045.1, SHG05072.1, SHG05104.1, SHG05132.1, SHG14447.1, SHG14511.1, psdht, dhaa, arcB-2 -> Mixed, incl. Glycine, serine and threonine metabolism, and Sarcosine oxidase activity
SHE58101.1, bphA, SHE58204.1, SHE60178.1, abo-2, cdhR-2, SHE94676.1, SHE94724.1, stcD, soxB, soxD, soxA, SHF25016.1, stcD-2, soxB-2, soxD-2, soxA-2, soxG, abo-6, abo-7, soxS, tdcG, gst, SHG05013.1, SHG05045.1, SHG05072.1, SHG05104.1, SHG05132.1 -> Mixed, incl. Sarcosine oxidase activity, and FAD dependent oxidoreductase
SHE94676.1, SHE94724.1, stcD, soxB, soxD, soxA, SHF25016.1, stcD-2, soxB-2, soxD-2, soxA-2, soxG, abo-6, abo-7, tdcG, gst, SHG05013.1, SHG05045.1, SHG05072.1, SHG05104.1, SHG05132.1 -> Sarcosine oxidase activity, and FAD dependent oxidoreductase
soxB, soxD, soxA, SHF25016.1, soxB-2, soxD-2, soxA-2, soxG, abo-6, abo-7, SHG05013.1, SHG05045.1, SHG05072.1, SHG05104.1, SHG05132.1 -> Sarcosine oxidase activity, and Sarcosine oxidase subunit beta
soxB, soxD, soxA, SHF25016.1, abo-6, abo-7 -> Sarcosine oxidase, gamma subunit family , and SoxA, A3 domain
SHE41920.1, atpB, atpE, atpG, atpF, atpH, atpA, atpG-2, atpD, atpC -> ATP synthesis
SHG05013.1, SHG05045.1, SHG05072.1, SHG05104.1, SHG05132.1 -> Sarcosine oxidase activity, and DJ-1/PfpI family
atpH, atpA, atpG-2, atpD, atpC -> Proton-transporting ATP synthase complex, catalytic core F(1)
SHE47527.1, pepT, ldc, SHF35704.1, dpaL, pepE-2, SHF35780.1, doeA, argE-2, arcB, arcA-2, asnC-2, SHF89584.1, SHF89609.1, SHF89636.1, SHF89658.1, SHF89686.1, SHF96051.1, SHG14447.1, SHG14511.1, psdht, dhaa, arcB-2 -> Mixed, incl. Glycolate catabolic process, and Creatinase, N-terminal
SHE47527.1, pepT, ldc, SHF35704.1, dpaL, pepE-2, SHF35780.1, doeA, argE-2, arcB, arcA-2, asnC-2, SHF96051.1 -> Mixed, incl. Creatinase, N-terminal, and ArgE/DapE/ACY1/CPG2/YscS, conserved site
pepT, SHF35704.1, dpaL, pepE-2, SHF35780.1, doeA, argE-2, SHF96051.1 -> Creatinase, N-terminal, and ArgE/DapE/ACY1/CPG2/YscS, conserved site
SHE47527.1, ldc, arcB, arcA-2, asnC-2 -> Mixed, incl. NADH binding, and Lrp/AsnC ligand binding domain
SHF89584.1, SHF89609.1, SHF89636.1, SHF89658.1, SHF89686.1, SHG14447.1, SHG14511.1, psdht, dhaa, arcB-2 -> Glycolate catabolic process, and Regulation of DNA-binding transcription factor activity
SHF89584.1, SHF89609.1, SHF89636.1, SHF89658.1, SHF89686.1 -> Mixed, incl. Regulation of DNA-binding transcription factor activity, and Beta-eliminating lyase
SHG14447.1, SHG14511.1, psdht, dhaa, arcB-2 -> Glycolate catabolic process
SHE51988.1, SHE52027.1, SHE54838.1, SHE87480.1, SHF29957.1, SHF29985.1, SHF30037.1, puuR, SHF56781.1, abo-4, mmuM, SHF56887.1, apc3, folE2, SHF68414.1, trkI, aruI -> Mixed, incl. Conserved hypothetical protein CHP02058, and Organic phosphonate biosynthetic process
SHE51988.1, SHE52027.1, SHE54838.1, SHF29957.1, SHF29985.1, SHF30037.1, puuR, SHF56781.1, abo-4, mmuM, SHF56887.1, apc3 -> Mixed, incl. Conserved hypothetical protein CHP02058, and Organic phosphonate biosynthetic process
puuR, SHF56781.1, abo-4, mmuM, SHF56887.1 -> Mixed, incl. RarD protein, and CENP-V/GFA domain
SHE51988.1, SHE52027.1, SHF29957.1, SHF29985.1, SHF30037.1 -> Conserved hypothetical protein CHP02058, and Organic phosphonate biosynthetic process
SHE87480.1, folE2, SHF68414.1, trkI, aruI -> Mixed, incl. Cation transporter, and GTP cyclohydrolase activity
dauA, SHF04184.1, SHF54308.1, pepA-2, SHF54365.1, cynT, xthA-2, lon2, SHF56355.1, SHG15759.1, SHG15792.1, yhaO -> Mixed, incl. Sulfate permease family, and NlpC/P60 family
dauA, SHF04184.1, SHF54308.1, pepA-2, SHF54365.1, cynT -> Mixed, incl. Sulfate permease family, and NlpC/P60 family
xthA-2, lon2, SHF56355.1, SHG15759.1, SHG15792.1, yhaO -> Mixed, incl. AP endonuclease 1, and Lon protease, N-terminal domain
kefC, SHE46557.1, bauC, SHE41837.1, argO, ribN, betI, betC, SHE42082.1, betB, betA, SHE42185.1, SHE63915.1, SHE63948.1, SHE63980.1, acuI, SHE64046.1, betS, SHE64113.1, SHE64250.1, SHE64277.1, SHE64352.1, alaS, tldD, SHF24515.1, SHF24546.1, SHF16262.1, yvdT, alkJ-2, waaA-2, SHF55655.1, suhB-2, pmbA, SHF55747.1, fabG-11, crt-4, SHF59161.1 -> Mixed, incl. Inositol phosphate metabolism, and Choline metabolic process
bauC, SHE41837.1, argO, ribN, betI, betC, SHE42082.1, betB, betA, SHE42185.1, SHE63915.1, SHE63948.1, SHE63980.1, acuI, SHE64046.1, betS, SHE64113.1, SHE64250.1, SHE64277.1, SHE64352.1, alaS, alkJ-2 -> Mostly uncharacterized, incl. BCCT, betaine/carnitine/choline family transporter, and GMC oxidoreductase
bauC, SHE63915.1, SHE63948.1, SHE63980.1, acuI, SHE64046.1, betS, SHE64113.1, SHE64250.1, SHE64277.1, SHE64352.1, alaS -> Mixed, incl. BCCT, betaine/carnitine/choline family transporter, and alanyl-tRNA aminoacylation
bauC, acuI, SHE64046.1, betS, SHE64113.1 -> BCCT, betaine/carnitine/choline family transporter, and Aldehyde dehydrogenase, cysteine active site
